Styrene degradation - Xanthomonas graminis
KEGG pathway xgm00643
Organism: Xanthomonas graminis (Prokaryotes > Bacteria > other Gammaproteobacteria > Xanthomonas)
Projected from a reference pathway through KEGG orthologs, so not all of it need apply to this organism.
Only part of this genome's gene assignments is listed here.
Class: Metabolism > Xenobiotics biodegradation and metabolism

## Reactions
  Homogentisate => 4-Maleylacetoacetate. Homogentisate + Oxygen <=> 4-Maleylacetoacetate (R02519, EC 1.13.11.5). Catalysed by homogentisate 1,2-dioxygenase: hmgA (KFS84_18525).
  4-Maleylacetoacetate <=> 4-Fumarylacetoacetate (R03181, EC 5.2.1.2). Catalysed by maleylacetoacetate isomerase: maiA (KFS84_01950).
